Mannan Metabolism in Vibrio natriegens NBRC 15636 = ATCC 14048 = DSM 759
Subsystem of model_violacein_o2 (27410/group-assignment-2021-group_1_vibrio_natriegens_2021), a genome-scale metabolic model of Vibrio natriegens NBRC 15636 = ATCC 14048 = DSM 759. It holds 4 reactions and 1 gene.
The model file names no subsystems; reactions are grouped by the subsystem or pathway that their identifiers have in BiGG, VMH, KEGG or MetaCyc, so a group may be only a fragment of its pathway.

1. Hydrolysis of galactomannan (GALMAN4)
   3 H2O + Galactomannan(n=4 repeat units mannose, alpha-1,4 man) => D-Galactose + 3 D-Mannose  (cytosol)
   Genes: WP_020332962.1

2. Hydrolysis of galactomannan (GALMAN6)
   5 H2O + Galactomannan(n=6 repeat units mannose, alpha-1,4 man) => 2 D-Galactose + 4 D-Mannose  (cytosol)
   Genes: WP_020332962.1

3. Mannase (MANA2)
   H2O + Mannotriose (beta-1,4) => D-Mannose + Mannobiose (beta-1,4)  (cytosol)

4. Mannase (MANA1)
   H2O + Mannobiose (beta-1,4) => 2 D-Mannose  (cytosol)